Roseateles chitinivorans P36
============================

Carbohydrate-active enzymes of this genome, by CAZy family (locus or protein name [GenBank protein]).
Taxonomy ID: 2917965
Lineage: cellular organisms; Bacteria; Pseudomonadati; Pseudomonadota; Betaproteobacteria; Burkholderiales; Sphaerotilaceae; Roseateles
Glycoside Hydrolases (GH) in 66 proteins; GlycosylTransferases (GT) in 46 proteins; Polysaccharide Lyases (PL) in 6 proteins; Carbohydrate Esterases (CE) in 5 proteins; Auxiliary Activitys (AA) in 1 proteins; Carbohydrate-Binding Modules (CBM) in 41 proteins

GH1 (2): ACQ86G_11645 [XUL18360.1]; ACQ86G_09450 [XUL17983.1]
GH2 (1): ACQ86G_02325 [XUL16684.1]
GH3 (1): ACQ86G_04805 (NagZ) [XUL17131.1]
GH5 (1): ACQ86G_02375 [XUL16691.1]
GH5+CBM6+CBM13 (1): ACQ86G_21905 [XUL14726.1]
GH6 (1): ACQ86G_18250 [XUL14043.1]
GH9 (1): ACQ86G_03680 [XUL16931.1]
GH13 (3): ACQ86G_27840 [XUL15796.1]; ACQ86G_27845 [XUL15797.1]; ACQ86G_26355 [XUL15527.1]
GH13+CBM20 (1): ACQ86G_18295 [XUL14052.1]
GH15 (2): ACQ86G_04285 [XUL17041.1]; ACQ86G_24455 [XUL15183.1]
GH16 (1): ACQ86G_02290 [XUL16677.1]
GH16+CBM56 (1): ACQ86G_20095 [XUL14384.1]
GH18 (1): ACQ86G_05055 [XUL17177.1]
GH18+CBM12+GH18 (1): ACQ86G_19015 [XUL14186.1]
GH18+CBM6 (1): ACQ86G_13520 [XUL18698.1]
GH23 (6): ACQ86G_10950 [XUL18232.1]; ACQ86G_24370 [XUL15166.1]; ACQ86G_04140 (fragment) [XUL17016.1]; ACQ86G_25635 [XUL15394.1]; ACQ86G_22395 [XUL14815.1]; ACQ86G_27585 [XUL15752.1]
GH23+CBM50 (1): ACQ86G_16165 [XUL13676.1]
GH27+CBM51 (1): ACQ86G_19360 [XUL14253.1]
GH30 (1): ACQ86G_02305 [XUL16680.1]
GH36 (1): ACQ86G_01735 [XUL16581.1]
GH43 (2): ACQ86G_02400 [XUL16696.1]; ACQ86G_02315 [XUL16682.1]
GH46 (2): ACQ86G_25115 (fragment) [XUL15302.1]; ACQ86G_03560 [XUL16912.1]
GH73 (1): ACQ86G_14355 (FlgJ) [XUL18855.1]
GH77 (1): ACQ86G_16270 (MalQ) [XUL13695.1]
GH80 (1): ACQ86G_03675 [XUL16930.1]
GH87 (1): ACQ86G_26325 [XUL15521.1]
GH93 (1): ACQ86G_02405 [XUL16697.1]
GH93+CBM13+CBM13 (1): ACQ86G_02320 [XUL16683.1]
GH94 (1): ACQ86G_16790 [XUL13789.1]
GH97 (1): ACQ86G_26360 [XUL15528.1]
GH102 (1): ACQ86G_05010 (MltA) [XUL17168.1]
GH103+GH13 (1): ACQ86G_28005 (MltB) [XUL15821.1]
GH104 (1): ACQ86G_21515 [XUL14651.1]
GH108 (2): ACQ86G_21860 (fragment) [XUL14717.1]; ACQ86G_21865 (fragment) [XUL14718.1]
GH114 (1): ACQ86G_01745 [XUL16583.1]
GH128 (1): ACQ86G_22945 (fragment) [XUL14916.1]
GH186 (1): ACQ86G_00615 [XUL19265.1]
GH195+CBM92 (1): ACQ86G_22065 [XUL14754.1]
GHnc (2): ACQ86G_04795 [XUL17129.1]; ACQ86G_24075 [XUL15116.1]
GT2 (12): ACQ86G_12890 [XUL18587.1]; ACQ86G_02130 [XUL16645.1]; ACQ86G_19915 [XUL14351.1]; ACQ86G_00620 (MdoH) [XUL16377.1]; ACQ86G_14095 [XUL18806.1]; ACQ86G_17155 [XUL13855.1]; ACQ86G_23260 [XUL14974.1]; ACQ86G_12910 [XUL18591.1]; ACQ86G_12875 [XUL18584.1]; ACQ86G_16390 [XUL13717.1]; ACQ86G_02145 [XUL16648.1]; ACQ86G_21180 [XUL14588.1]
GT4 (12): ACQ86G_02140 (fragment) [XUL16647.1]; ACQ86G_02190 [XUL16657.1]; ACQ86G_20310 (fragment) [XUL14422.1]; ACQ86G_14940 [XUL18957.1]; ACQ86G_20365 [XUL14431.1]; ACQ86G_12870 [XUL19113.1]; ACQ86G_16660 [XUL13768.1]; ACQ86G_16670 [XUL13769.1]; ACQ86G_02195 [XUL16658.1]; ACQ86G_16675 [XUL19143.1]; ACQ86G_11175 [XUL18271.1]; ACQ86G_17150 [XUL13854.1]
GT9 (1): ACQ86G_20480 (fragment) [XUL14453.1]
GT19 (1): ACQ86G_15405 (LpxB) [XUL13539.1]
GT20 (1): ACQ86G_20580 [XUL14472.1]
GT26 (1): ACQ86G_12880 [XUL18585.1]
GT28 (1): ACQ86G_01105 (MurG) [XUL16467.1]
GT30 (2): ACQ86G_24535 [XUL15198.1]; ACQ86G_16705 [XUL13775.1]
GT41 (2): ACQ86G_16585 [XUL13753.1]; ACQ86G_15565 [XUL13569.1]
GT51 (4): ACQ86G_30525 (PbpC) [XUL16270.1]; ACQ86G_10720 [XUL18198.1]; ACQ86G_17805 [XUL13967.1]; ACQ86G_11145 [XUL18266.1]
GT83 (1): ACQ86G_21190 (fragment) [XUL14589.1]
GT84+GH189 (1): ACQ86G_16795 [XUL13790.1]
GT104 (1): ACQ86G_18540 (EarP) [XUL14097.1]
GT119 (2): ACQ86G_07945 (RodA) [XUL17710.1]; ACQ86G_01110 (FtsW) [XUL16468.1]
GT121 (1): ACQ86G_16680 [XUL13770.1]
GTnc (3): ACQ86G_16720 [XUL13778.1]; ACQ86G_16650 [XUL13766.1]; ACQ86G_02120 [XUL16643.1]
PL1 (1): ACQ86G_11025 [XUL18245.1]
PL9 (1): ACQ86G_26930 [XUL15631.1]
PL22 (1): ACQ86G_13455 [XUL18688.1]
PL38 (1): ACQ86G_14640 [XUL18905.1]
PLnc (1): ACQ86G_06530 [XUL17445.1]
CE4 (1): ACQ86G_13345 (PuuE) [XUL18669.1]
CE8+PL1 (1): ACQ86G_13460 [XUL18689.1]
CE9 (1): ACQ86G_04815 (NagA) [XUL17132.1]
CE11 (1): ACQ86G_01070 (LpxC) [XUL16460.1]
CE12 (1): ACQ86G_13410 [XUL18679.1]
AA10+CBM12 (1): ACQ86G_24800 [XUL15241.1]
CBM2+GH5 (1): ACQ86G_28665 [XUL15939.1]
CBM3 (1): ACQ86G_21565 (fragment) [XUL14661.1]
CBM5+GH18 (2): ACQ86G_16300 [XUL13701.1]; ACQ86G_16295 [XUL13700.1]
CBM6 (1): ACQ86G_28820 [XUL15967.1]
CBM6+GH16+CBM6 (1): ACQ86G_01700 [XUL16574.1]
CBM12 (1): ACQ86G_18200 [XUL14034.1]
CBM12+CBM5+GH18 (1): ACQ86G_14190 [XUL18824.1]
CBM13 (2): ACQ86G_29245 [XUL16042.1]; ACQ86G_02875 [XUL16782.1]
CBM13+CBM13 (1): ACQ86G_25010 [XUL15281.1]
CBM13+CBM13+GH87 (1): ACQ86G_01730 [XUL16580.1]
CBM13+GH46 (1): ACQ86G_19010 [XUL14185.1]
CBM32 (1): ACQ86G_08525 [XUL19079.1]
CBM32+CBM32 (1): ACQ86G_28635 [XUL15933.1]
CBM35+CBM35+CBM35 (1): ACQ86G_26330 [XUL15522.1]
CBM41+CBM41+CBM48+GH13 (1): ACQ86G_18640 (PulA) [XUL14114.1]
CBM48+GH13 (2): ACQ86G_27835 [XUL15795.1]; ACQ86G_16265 (GlgX) [XUL13694.1]
CBM50 (7): ACQ86G_18970 [XUL14177.1]; ACQ86G_04410 [XUL17064.1]; ACQ86G_21665 [XUL14678.1]; ACQ86G_18895 [XUL14162.1]; ACQ86G_22645 [XUL14864.1]; ACQ86G_20195 [XUL14401.1]; ACQ86G_18910 [XUL14165.1]
CBM56+GH64 (1): ACQ86G_20100 [XUL14385.1]
CBM92+GH55 (1): ACQ86G_19020 [XUL14187.1]